Dimethylallyl diphosphate biosynthesis in Pedobacter kyungheensis

Class: Isoprenoid biosynthesis. Proteins placed by automatic annotation (unreviewed entries).

Sub-pathway: dimethylallyl diphosphate from (2E)-4-hydroxy-3-methylbutenyl diphosphate
Step 1 of 1: 4-hydroxy-3-methylbut-2-enyl diphosphate reductase (EC 1.17.7.4). Genes: ispH (OC25_21985, A0A0C1D315)
  isopentenyl diphosphate + 2 oxidized [2Fe-2S]-[ferredoxin] + H2O = (2E)-4-hydroxy-3-methylbut-2-enyl diphosphate + 2 reduced [2Fe-2S]-[ferredoxin] + 2 H(+) [RHEA:24488]
  dimethylallyl diphosphate + 2 oxidized [2Fe-2S]-[ferredoxin] + H2O = (2E)-4-hydroxy-3-methylbut-2-enyl diphosphate + 2 reduced [2Fe-2S]-[ferredoxin] + 2 H(+) [RHEA:24825]

Not placed at a step:
Other members. Genes: OC25_04965 (A0A0C1FVI3)
